# Degradation of flavonoids - Blautia parvula
KEGG pathway blar00946
Organism: Blautia parvula (Prokaryotes > Bacteria > Clostridia > Blautia)
Genes are placed on KEGG's reference pathway by orthology. The organism may not use every step.
Class: Metabolism > Biosynthesis of other secondary metabolites

Reactions
* Eriodictyol => 3-Hydroxyphloretin. Eriodictyol + NADH + H+ <=> 3-Hydroxyphloretin + NAD+ (R13072). Catalysed by flavanone/flavanol-cleaving reductase: LC508_04355, LC508_13620.
* Naringenin => Phloretin. Naringenin + NADH + H+ <=> Phloretin + NAD+ (R13073). Catalysed by flavanone/flavanol-cleaving reductase: LC508_04355, LC508_13620.
* Daidzin => Daidzein. Daidzin + H2O <=> Daidzein + beta-D-Glucose (R13051, EC 3.2.1.21). Catalysed by beta-glucosidase: LC508_06955, LC508_09385, LC508_09390, LC508_12565, LC508_12580, bglX (LC508_14750), LC508_18010, LC508_19530, LC508_20860, LC508_22265, LC508_23110, bglX (LC508_26260), LC508_26465, LC508_27595; beta-glucosidase: LC508_17060, LC508_22735.
* Genistin => Genistein. Genistin + H2O <=> Genistein + beta-D-Glucose (R13052, EC 3.2.1.21). Catalysed by beta-glucosidase: LC508_06955, LC508_09385, LC508_09390, LC508_12565, LC508_12580, bglX, LC508_18010, LC508_19530, LC508_20860, LC508_22265, LC508_23110, LC508_26465, LC508_27595; beta-glucosidase: LC508_17060, LC508_22735.
* Puerarin => Daidzein. Puerarin <=> Daidzein + 1,5-Anhydro-D-erythro-hex-1-en-3-ulose (R13053). Catalysed by deglycosylation enzyme subunit DgpB: LC508_13735; deglycosylation enzyme subunit DgpC: LC508_13730.
* Rutin => Isoquercitrin. Rutin + H2O <=> Isoquercitrin + beta-L-Rhamnose (R13063, EC 3.2.1.40). Catalysed by alpha-L-rhamnosidase: LC508_13050, LC508_22745.
* Isoquercitrin => Quercetin. Isoquercitrin + H2O <=> Quercetin + beta-D-Glucose (R13065, EC 3.2.1.21). Catalysed by beta-glucosidase: LC508_06955, LC508_09385, LC508_09390, LC508_12565, LC508_12580, bglX, LC508_18010, LC508_19530, LC508_20860, LC508_22265, LC508_23110, LC508_26465, LC508_27595; beta-glucosidase: LC508_17060, LC508_22735.
* Naringin => Naringenin 7-O-beta-D-glucoside. Naringin + H2O <=> Naringenin 7-O-beta-D-glucoside + beta-L-Rhamnose (R13064, EC 3.2.1.40). Catalysed by alpha-L-rhamnosidase: LC508_13050, LC508_22745.
* Naringenin 7-O-beta-D-glucoside => Naringenin. Naringenin 7-O-beta-D-glucoside + H2O <=> Naringenin + beta-D-Glucose (R13081, EC 3.2.1.21). Catalysed by beta-glucosidase: LC508_06955, LC508_09385, LC508_09390, LC508_12565, LC508_12580, bglX, LC508_18010, LC508_19530, LC508_20860, LC508_22265, LC508_23110, LC508_26465, LC508_27595; beta-glucosidase: LC508_17060, LC508_22735.
